Organism: Gossypium hirsutum
Source: MapMan bin assignment (PLAZA 5.0)

Endoribonuclease component (2):
Gohir.A07G133700 Gohir.D07G138400

Component (4):
Gohir.A05G219100, Gohir.A06G032000, Gohir.D05G221800, Gohir.D06G031200

Component SERRATE (8):
Gohir.A08G196300, Gohir.D08G213400, Gohir.A05G101000, Gohir.A13G230000, Gohir.A08G000080, Gohir.D08G008600, Gohir.D05G100800, Gohir.D13G235500

Component TOUGH (2):
Gohir.A03G074400, Gohir.D03G100900

MapMan bin: RNA processing > mRNA silencing > miRNA pathway > DCL1-HYL1 miRNA biogenesis complex
Identifier: 16.9.2.1
Parent bin: RNA processing > mRNA silencing > miRNA pathway
Child terms with annotated genes: RNA processing > mRNA silencing > miRNA pathway > DCL1-HYL1 miRNA biogenesis complex > endoribonuclease component DCL1 (2); RNA processing > mRNA silencing > miRNA pathway > DCL1-HYL1 miRNA biogenesis complex > component HYL1 (4); RNA processing > mRNA silencing > miRNA pathway > DCL1-HYL1 miRNA biogenesis complex > component SERRATE (8); RNA processing > mRNA silencing > miRNA pathway > DCL1-HYL1 miRNA biogenesis complex > component TOUGH (2)
